Pathway: Pentose phosphate pathway - Natator depressus (flatback sea turtle)
KEGG pathway nds00030
Organism: Natator depressus (flatback sea turtle) (Eukaryotes > Animals > Reptiles > Testudines)
Genes are placed on KEGG's reference pathway by orthology. The organism may not use every step.
Only part of this genome's gene assignments is listed here.
Class: Metabolism > Carbohydrate metabolism

## Pentose phosphate pathway, oxidative phase, glucose-6P => ribulose-5P (module M00006, complete in this genome)
(1) beta-D-Glucose 6-phosphate => D-Glucono-1,5-lactone 6-phosphate. beta-D-Glucose 6-phosphate + NADP+ <=> D-Glucono-1,5-lactone 6-phosphate + NADPH + H+ (R02736, EC 1.1.1.363, 1.1.1.49). Catalysed by glucose-6-phosphate 1-dehydrogenase: G6PD (141976549); hexose-6-phosphate dehydrogenase: H6PD (142000828). Alternatively: beta-D-Glucose 6-phosphate + NAD+ <=> D-Glucono-1,5-lactone 6-phosphate + NADH + H+ (R10907, EC 1.1.1.363). Catalysed by glucose-6-phosphate 1-dehydrogenase: G6PD.
(2) D-Glucono-1,5-lactone 6-phosphate => 6-Phospho-D-gluconate. D-Glucono-1,5-lactone 6-phosphate + H2O <=> 6-Phospho-D-gluconate (R02035, EC 3.1.1.31). Catalysed by 6-phosphogluconolactonase: PGLS (141974865); hexose-6-phosphate dehydrogenase: H6PD.
(3) 6-Phospho-D-gluconate => D-Ribulose 5-phosphate. 6-Phospho-D-gluconate + NADP+ <=> D-Ribulose 5-phosphate + CO2 + NADPH + H+ (R01528, EC 1.1.1.44). Catalysed by 6-phosphogluconate dehydrogenase: PGD (141974338). Alternatively: 6-Phospho-D-gluconate + NAD+ <=> D-Ribulose 5-phosphate + CO2 + NADH + H+ (R10221, EC 1.1.1.343). Catalysed by 6-phosphogluconate dehydrogenase: PGD.

## Pentose phosphate pathway, non-oxidative phase, fructose-6P => ribose-5P (module M00007, complete in this genome)
(1) D-Fructose 6-phosphate + D-Glyceraldehyde 3-phosphate <=> D-Erythrose 4-phosphate + D-Xylulose 5-phosphate (R01067, EC 2.2.1.1). Catalysed by transketolase: TKTL1 (141976176), TKT (141990511).
(2) D-Erythrose 4-phosphate + D-Fructose 6-phosphate <=> Sedoheptulose 7-phosphate + D-Glyceraldehyde 3-phosphate. Sedoheptulose 7-phosphate + D-Glyceraldehyde 3-phosphate <=> D-Erythrose 4-phosphate + D-Fructose 6-phosphate (R08575, EC 2.2.1.2). Catalysed by transaldolase: TALDO1 (141989960).
(3) Sedoheptulose 7-phosphate + D-Glyceraldehyde 3-phosphate <=> D-Ribose 5-phosphate + D-Xylulose 5-phosphate (R01641, EC 2.2.1.1). Catalysed by transketolase: TKTL1, TKT.
(4) D-Xylulose 5-phosphate <=> D-Ribulose 5-phosphate. Reaction R01529.
(5) D-Ribulose 5-phosphate <=> D-Ribose 5-phosphate. D-Ribose 5-phosphate <=> D-Ribulose 5-phosphate (R01056, EC 5.3.1.6). Catalysed by ribose 5-phosphate isomerase A: RPIA (141986005).

## Pentose phosphate pathway (Pentose phosphate cycle) (module M00004, partly present)
(1) beta-D-Glucose 6-phosphate => D-Glucono-1,5-lactone 6-phosphate. Reaction R02736 (G6PD, H6PD), as in step 1 of module M00006. Alternatively: Reaction R10907 (G6PD), as in step 1 of module M00006.
(2) D-Glucono-1,5-lactone 6-phosphate => 6-Phospho-D-gluconate. Reaction R02035 (PGLS, H6PD), as in step 2 of module M00006.
(3) 6-Phospho-D-gluconate => D-Ribulose 5-phosphate. Reaction R01528 (PGD), as in step 3 of module M00006. Alternatively: Reaction R10221 (PGD), as in step 3 of module M00006.
(4) D-Ribulose 5-phosphate <=> D-Xylulose 5-phosphate. Reaction R01529.
(5) From the product of step 3: D-Ribulose 5-phosphate <=> D-Ribose 5-phosphate. Reaction R01056 (RPIA), as in step 5 of module M00007.
(6) D-Ribose 5-phosphate + D-Xylulose 5-phosphate <=> Sedoheptulose 7-phosphate + D-Glyceraldehyde 3-phosphate. Reaction R01641 (TKTL1, TKT), as in step 3 of module M00007.
(7) Sedoheptulose 7-phosphate + D-Glyceraldehyde 3-phosphate <=> D-Erythrose 4-phosphate + D-Fructose 6-phosphate. Reaction R08575 (TALDO1), as in step 2 of module M00007.
(8) D-Erythrose 4-phosphate + D-Xylulose 5-phosphate <=> D-Fructose 6-phosphate + D-Glyceraldehyde 3-phosphate. Reaction R01067 (TKTL1, TKT), as in step 1 of module M00007.
(9) D-Fructose 6-phosphate <=> alpha-D-Glucose 6-phosphate. alpha-D-Glucose 6-phosphate <=> D-Fructose 6-phosphate (R13199, EC 5.3.1.9). Catalysed by glucose-6-phosphate isomerase: GPI (141996601).
(10) alpha-D-Glucose 6-phosphate <=> beta-D-Glucose 6-phosphate (R02739, EC 5.3.1.9). Catalysed by glucose-6-phosphate isomerase: GPI.

## Further reactions
D-Fructose 6-phosphate => D-Fructose 1,6-bisphosphate. ATP + D-Fructose 6-phosphate <=> ADP + D-Fructose 1,6-bisphosphate (R00756, EC 2.7.1.11). Catalysed by 6-phosphofructokinase 1: PFKM (141975407), PFKP (141983272), PFKL (141994096).
D-Fructose 1,6-bisphosphate <=> D-Glyceraldehyde 3-phosphate. D-Fructose 1,6-bisphosphate <=> Glycerone phosphate + D-Glyceraldehyde 3-phosphate (R01068, EC 4.1.2.13). Catalysed by fructose-bisphosphate aldolase, class I: ALDOC (142000184).
D-Ribose 5-phosphate <=> 5-Phospho-alpha-D-ribose 1-diphosphate. ATP + D-Ribose 5-phosphate <=> AMP + 5-Phospho-alpha-D-ribose 1-diphosphate (R01049, EC 2.7.6.1). Catalysed by ribose-phosphate pyrophosphokinase: PRPS1 (141994206), PRPS2 (141995497).
alpha-D-Glucose 6-phosphate <=> beta-D-Fructose 6-phosphate (R02740, EC 5.3.1.9). Catalysed by glucose-6-phosphate isomerase: GPI.
D-Gluconic acid => 6-Phospho-D-gluconate. ATP + D-Gluconic acid <=> ADP + 6-Phospho-D-gluconate (R01737, EC 2.7.1.12). Catalysed by gluconokinase: IDNK (141988230).
D-Glycerate => 2-Phospho-D-glycerate. D-Glycerate + ATP <=> 2-Phospho-D-glycerate + ADP (R08572, EC 2.7.1.165). Catalysed by glycerate 2-kinase: GLYCTK (141990752).
D-Glucono-1,5-lactone => D-Gluconic acid. D-Glucono-1,5-lactone + H2O <=> D-Gluconic acid (R01519, EC 3.1.1.17). Catalysed by gluconolactonase: 141982911, RGN (141995088).
D-Ribose <=> D-Ribose 5-phosphate. ATP + D-Ribose <=> ADP + D-Ribose 5-phosphate (R01051, EC 2.7.1.15). Catalysed by ribokinase: RBKS (141985217).
alpha-D-Ribose 1-phosphate <=> D-Ribose 5-phosphate (R01057, EC 5.4.2.2, 5.4.2.7). Catalysed by phosphoglucomutase: PGM1 (141992468); phosphoglucomutase / phosphopentomutase: PGM2 (141986721).
Sedoheptulose => Sedoheptulose 7-phosphate. ATP + Sedoheptulose <=> ADP + Sedoheptulose 7-phosphate (R01844, EC 2.7.1.14). Catalysed by sedoheptulokinase: SHPK (142000437).
2-Deoxy-D-ribose 1-phosphate <=> 2-Deoxy-D-ribose 5-phosphate (R02749, EC 5.4.2.7). Catalysed by phosphoglucomutase / phosphopentomutase: PGM2.
Deoxyribose <=> 2-Deoxy-D-ribose 5-phosphate. 2-Deoxy-D-ribose 5-phosphate + ADP <=> Deoxyribose + ATP (R02750, EC 2.7.1.15). Catalysed by ribokinase: RBKS.

## Modules complete in this genome
PRPP biosynthesis, ribose-5P => PRPP (M00005)
Pentose phosphate pathway, oxidative phase, glucose-6P => ribulose-5P (M00006)
Pentose phosphate pathway, non-oxidative phase, fructose-6P => ribose-5P (M00007)
